Methionine biosynthesis in Methanohalophilus mahii DSM 5219

Genome GCF_000025865.1 (Euryarchaeota); 6 of 10 orthologous groups present.

- ThrA, Homoserine dehydrogenase (COG0460; EC 1.1.1.3): MMAH_RS02865 (WP_013037037.1, 332 aa)
- MET2, Homoserine O-acetyltransferase (COG2021; EC 2.3.1.31): MMAH_RS01905 (WP_013036861.1, 483 aa)
- MET17, O-acetylhomoserine sulfhydrylase (COG2873; EC 2.5.1.49): MMAH_RS01900 (WP_013036860.1, 434 aa)
- MetE, Methionine synthase II (cobalamin-independent) (COG0620; EC 2.1.1.14): MMAH_RS00045 (WP_013036490.1, 340 aa)
- MetK, S-adenosylmethionine synthetase (COG0192; EC 2.5.1.6): MMAH_RS02600 (WP_013036992.1, 399 aa)
- MetK2, Archaeal S-adenosylmethionine synthetase (COG1812; EC 2.5.1.6): MMAH_RS08160 (WP_013038074.1, 399 aa)
Not found in this genome: MetA (COG1897), MetC (COG0626), MetH1 (COG0646), MetH2 (COG1410)
